Organism: Candidatus Nitrosoglobus terrae. Proteins placed by automatic annotation (unreviewed entries).

Sub-pathway: L-methionine from S-methyl-5-thio-alpha-D-ribose 1-phosphate
Step 1 of 6: S-methyl-5-thioribose-1-phosphate isomerase (EC 5.3.1.23). Genes: mtnA (TAO_0687, A0A1Q2SLT4)
  5-(methylsulfanyl)-alpha-D-ribose 1-phosphate = 5-(methylsulfanyl)-D-ribulose 1-phosphate [RHEA:19989]
  5-deoxy-alpha-D-ribose 1-phosphate = 5-deoxy-D-ribulose 1-phosphate [RHEA:61296]
Step 2 of 6: methylthioribulose 1-phosphate dehydratase (EC 4.2.1.109). Genes: mtnB (TAO_1471, A0A1Q2SNY9)
  5-(methylsulfanyl)-D-ribulose 1-phosphate = 5-methylsulfanyl-2,3-dioxopentyl phosphate + H2O [RHEA:15549]
Step 3 of 6: acireductone synthase (EC 3.1.3.77). Genes: mtnC (TAO_1469, A0A1Q2SP07)
  5-methylsulfanyl-2,3-dioxopentyl phosphate + H2O = 1,2-dihydroxy-5-(methylsulfanyl)pent-1-en-3-one + phosphate [RHEA:21700]
Step 5 of 6: acireductone dioxygenase (Ni(2+)-requiring) (EC 1.13.11.53); acireductone dioxygenase (Fe(2+)-requiring) (EC 1.13.11.54). Genes: mtnD (TAO_1470, A0A1Q2SNX9)
  1,2-dihydroxy-5-(methylsulfanyl)pent-1-en-3-one + O2 = 3-(methylsulfanyl)propanoate + CO + formate + 2 H(+) [RHEA:14161]
  1,2-dihydroxy-5-(methylsulfanyl)pent-1-en-3-one + O2 = 4-methylsulfanyl-2-oxobutanoate + formate + 2 H(+) [RHEA:24504]

Pathway: L-methionine biosynthesis via salvage pathway (amino-acid biosynthesis) in Candidatus Nitrosoglobus terrae.
